A KEGG organism pathway
Organism: Nyctereutes procyonoides (raccoon dog) (Eukaryotes > Animals > Mammals > Carnivora)
Genes are placed on KEGG's reference pathway by orthology. The organism may not use every step.

Interactions and regulation (reference wiring, genes placed by orthology)
* Saccharin sodium anhydrous/Acesulfame potassium (NF)/Cyclamate activates the complex of TAS1R3 + TAS1R2.
* The complex of TAS1R3 + TAS1R2 activates GNAT3/GNB3/GNG13.
* GNAT3/GNB3/GNG13 activates PLCB1 group (PLCB1, PLCB4, PLCB3, PLCB2) and PDE1A/PDE1C/PDE1B.
* PLCB1 group activates D-myo-Inositol 1,4,5-trisphosphate.
* D-myo-Inositol 1,4,5-trisphosphate activates ITPR3.
* Sucrose/D-Fructose/D-Glucose activates the complex of TAS1R3 + TAS1R2.
* D-Phenylalanine/D-Alanine/D-Serine activates the complex of TAS1R3 + TAS1R2.
* ADCY4/ADCY6/ADCY8 activates 3',5'-Cyclic AMP.
* 3',5'-Cyclic AMP activates PRKACB/PRKACA.
* TAS1R2 binds TAS1R3.
* Calcium cation activates TRPM5.
* GMP activates GRM1/GRM4 and TAS1R3.
* TAS1R3 activates GNAT3/GNB3/GNG13.
* IMP activates GRM1/GRM4 and TAS1R3.
* L-Glutamate activates GRM1/GRM4 and TAS1R3.
* Acetylcholine activates CHRM3.
* ATP activates P2RX2, P2RX3, P2RY1 and P2RY4.
* Hydrochloric acid activates PKD2L1.
* Citrate activates PKD2L1.
* (S)-Malate activates PKD2L1.
* 4-Aminobutanoate activates GABBR2 and GABRA1 group (GABRA1, GABRA6, GABRA5, GABRA3, GABRA4, GABRA2).
* Serotonin activates HTR1F group (HTR1F, HTR1B, HTR1E, HTR1A, HTR1D).

Genes
* ENTPD2 (129512154): ectonucleoside triphosphate diphosphohydrolase 2 isoform X1 [K01509; EC 3.6.1.-]
* CHRM3 (129499244): muscarinic acetylcholine receptor M3 [K04131]
* HTR1F (129502643): 5-hydroxytryptamine receptor 1F [K04153]
* HTR1B (129512721): 5-hydroxytryptamine receptor 1B [K04153]
* HTR1E (129512951): 5-hydroxytryptamine receptor 1E [K04153]
* HTR1A (129513285): 5-hydroxytryptamine receptor 1A [K04153]
* HTR1D (129513893): 5-hydroxytryptamine receptor 1D [K04153]
* P2RY1 (129507367): P2Y purinoceptor 1 [K04270]
* P2RY4 (129517941): P2Y purinoceptor 4 [K04271]
* CACNA1A (129522364): voltage-dependent P/Q-type calcium channel subunit alpha-1A isoform X1 [K04344]
* PRKACB (129519960): cAMP-dependent protein kinase catalytic subunit beta isoform X1 [K04345; EC 2.7.11.11]
* PRKACA (129521768): cAMP-dependent protein kinase catalytic subunit alpha isoform X1 [K04345; EC 2.7.11.11]
* GNG13 (129519415): guanine nucleotide-binding protein G(I)/G(S)/G(O) subunit gamma-13 [K04547]
* GRM1 (129500488): metabotropic glutamate receptor 1 isoform X1 [K04603]
* GRM4 (129512305): metabotropic glutamate receptor 4 [K04607]
* GABBR2 (129494520): gamma-aminobutyric acid type B receptor subunit 2 [K04615]
* TAS1R2 (129513459): taste receptor type 1 member 2 [K04625]
* TAS1R3 (129496697): taste receptor type 1 member 3 [K04626]
* SCNN1A (129503412): amiloride-sensitive sodium channel subunit alpha [K04824]
* SCNN1B (129520129): amiloride-sensitive sodium channel subunit beta [K04825]
* SCNN1G (129520229): amiloride-sensitive sodium channel subunit gamma [K04827]
* ASIC2 (129509783): acid-sensing ion channel 2 [K04828]
* SCN2A (129498650): voltage-gated sodium channel type II alpha [K04834]
* 129498651: voltage-gated sodium channel type III alpha [K04836]
* SCN9A (129498611): voltage-gated sodium channel type IX alpha [K04841]
* CACNA1C (129503382): LOW QUALITY PROTEIN: voltage-dependent L-type calcium channel subunit alpha-1C [K04850]
* KCNK5 (129513101): potassium channel subfamily K member 5 [K04916]
* HCN4 (129506169): potassium/sodium hyperpolarization-activated cyclic nucleotide-gated channel 4 [K04957]
* ITPR3 (129512495): inositol 1,4,5-trisphosphate receptor type 3 isoform X1 [K04960]
* TRPM5 (129502581): transient receptor potential cation channel subfamily M member 5 [K04980]
* PKD2L1 (129493658): polycystin 2L1 [K04990]
* GABRA1 (129509634): gamma-aminobutyric acid receptor subunit alpha-1 [K05175]
* GABRA6 (129509772): gamma-aminobutyric acid receptor subunit alpha-6 [K05175]
* GABRA5 (129510385): gamma-aminobutyric acid receptor subunit alpha-5 [K05175]
* GABRA3 (129518493): gamma-aminobutyric acid receptor subunit alpha-3 isoform X1 [K05175]
* GABRA4 (129518942): gamma-aminobutyric acid receptor subunit alpha-4 isoform X1 [K05175]
* GABRA2 (129519943): gamma-aminobutyric acid receptor subunit alpha-2 isoform X1 [K05175]
* P2RX2 (129507521): P2X purinoceptor 2 isoform X1 [K05216]
* P2RX3 (129494044): P2X purinoceptor 3 [K05217]
* PLCB1 (129496894): 1-phosphatidylinositol 4,5-bisphosphate phosphodiesterase beta-1 isoform X1 [K05858; EC 3.1.4.11]
* PLCB4 (129497646): 1-phosphatidylinositol 4,5-bisphosphate phosphodiesterase beta-4 isoform X1 [K05858; EC 3.1.4.11]
* PLCB3 (129500550): 1-phosphatidylinositol 4,5-bisphosphate phosphodiesterase beta-3 [K05858; EC 3.1.4.11]
* PLCB2 (129504276): 1-phosphatidylinositol 4,5-bisphosphate phosphodiesterase beta-2 isoform X1 [K05858; EC 3.1.4.11]
* GNB3 (129503454): guanine nucleotide-binding protein G(I)/G(S)/G(T) subunit beta-3 [K07825]
* ADCY4 (129499511): adenylate cyclase type 4 isoform X1 [K08044; EC 4.6.1.1]
* ADCY6 (129517234): adenylate cyclase type 6 isoform X1 [K08046; EC 4.6.1.1]
* ADCY8 (129502672): adenylate cyclase type 8 [K08048; EC 4.6.1.1]
* TAS2R1 (129498400): taste receptor type 2 [K08474]
* 129515698: taste receptor type 2 [K08474]
* 129515767: taste receptor type 2 [K08474]
* TAS2R60 (129515768): taste receptor type 2 [K08474]
* TAS2R38 (129515799): taste receptor type 2 [K08474]
* TAS2R3 (129515800): taste receptor type 2 [K08474]
* TAS2R4 (129515803): taste receptor type 2 [K08474]
* TAS2R5 (129515804): taste receptor type 2 [K08474]
* TAS2R39 (129515898): taste receptor type 2 [K08474]
* TAS2R40 (129515899): taste receptor type 2 [K08474]
* TAS2R10 (129517082): taste receptor type 2 [K08474]
* TAS2R42 (129517086): taste receptor type 2 [K08474]
* TAS2R7 (129517087): taste receptor type 2 [K08474]
* TAS2R8 (129517110): taste receptor type 2 [K08474]
* 129517111: taste receptor type 2 [K08474]
* 129517140: taste receptor type 2 [K08474]
* TAS2R9 (129517172): taste receptor type 2 [K08474]
* PDE1A (129498957): dual specificity calcium/calmodulin-dependent 3',5'-cyclic nucleotide phosphodiesterase 1A isoform X1 [K13755; EC 3.1.4.17]
* PDE1C (129502839): dual specificity calcium/calmodulin-dependent 3',5'-cyclic nucleotide phosphodiesterase 1C isoform X1 [K13755; EC 3.1.4.17]
* PDE1B (129517403): dual specificity calcium/calmodulin-dependent 3',5'-cyclic nucleotide phosphodiesterase 1B isoform X1 [K13755; EC 3.1.4.17]
* GNAT3 (129494335): guanine nucleotide-binding protein G(t) subunit alpha 3 [K19729]

This pathway is Taste transduction - Nyctereutes procyonoides (raccoon dog).
KEGG pathway npo04742
Class: Organismal Systems > Sensory system

Five basic tastes are recognized by humans and most other animals - bitter, sweet, sour, salty and umami. In vertebrates, taste stimuli are detected by taste receptor cells (TRCs). At least three distinct cell types are found in mammalian taste buds : type I cells, type II cells, and type III cells. Type I cells express epithelial sodium channel (ENaC) and are considered to be the major mediator of perception of low salt. In type II cells, transduction of bitter, sweet and umami is mediated by a canonical PLC-beta/IP3-signaling cascade, which culminates in the opening of the TRPM5 ion channel. This produces a depolarization that may allow CALMH1 channels to open and release ATP, which serves as a neurotransmitter to activate closely associated nerve afferents expressing P2X2, P2X3 receptors and adjacent type III cells expressing P2Y4 receptors. Type II taste cells also secrete acetylcholine (ACh) that appears to stimulate muscarinic receptors, specifically M3, on the same or neighboring Type II cells. This muscarinic feedback augments taste-evoked release of ATP. In type III cells, sour taste is initiated when protons enter through apically located proton-selective ion channels: polycystic kidney disease 2-like 1 protein (PKD2L1) and polycystic kidney disease 1-like 3 protein (PKD1L3) channels. Weak acids may also activate sour cells by penetrating the cell membrane and leading to closure of resting K+ channels and membrane depolarization. Further, voltage-gated Ca2+ channels are activated and release vesicular serotonin (5-HT), norepinephrine (NE) and gamma-aminobutyric acid (GABA). 5-HT and GABA provide negative paracrine feedback onto receptor cells by activating 5-HT1A and GABAA, GABAB receptors, respectively. 5-HT also functions as a transmitter between presynaptic cells and the sensory afferent.
